AGORA2 Brevundimonas subvibrioides ATCC 15264: Sulfur metabolism
Organism: Brevundimonas subvibrioides ATCC 15264
4 reactions and 6 genes.

- ATP + GTP + H2O + sulfate => 5-adenylyl sulfate(2-) + GDP + phosphate + Diphosphate in the cytosol. Sulfate adenyltransferase (EC 2.7.7.4), encoded by BRESU_RS07350 and BRESU_RS07345.
- 3 H2O + Hydrogen sulfide + 3 NADP+ <=> 5 H+ + 3 NADPH + Sulfite in the cytosol. sulfite reductase (NADPH2) (EC 1.8.2.2), encoded by unknown gene and BRESU_RS07370.
- H2O + Phosphoadenosine phosphosulfate + Reduced thioredoxin => AMP + 2 H+ + phosphate + Sulfite + Oxidized thioredoxin in the cytosol. AMP,sulfite:thioredoxin-disulfide oxidoreductase(adenosine-5-phosphosulfate-forming) (EC 1.8.4.10), encoded by BRESU_RS07375 and BRESU_RS07375.
- H+ + NADPH + Oxidized thioredoxin <=> NADP+ + Reduced thioredoxin in the cytosol. Thioredoxin reductase (EC 1.8.1.9), encoded by BRESU_RS05645 or BRESU_RS04870.

Genes: BRESU_RS07375, BRESU_RS07350, BRESU_RS07345, BRESU_RS07370, BRESU_RS05645, BRESU_RS04870